Pathway: Ether lipid metabolism - Quillaja saponaria (soapbark tree)
KEGG pathway qsa00565
Organism: Quillaja saponaria (soapbark tree) (Eukaryotes > Plants > Eudicots > Quillaja family)
The steps and any description are KEGG's general ones. This genome's genes are matched to them by orthology.
Class: Metabolism > Lipid metabolism

Reactions
O-1-Alk-1-enyl-2-acyl-sn-glycero-3-phosphoethanolamine => 1-(1-Alkenyl)-sn-glycero-3-phosphoethanolamine. O-1-Alk-1-enyl-2-acyl-sn-glycero-3-phosphoethanolamine + H2O <=> 1-(1-Alkenyl)-sn-glycero-3-phosphoethanolamine + Carboxylate (R07379, EC 3.1.1.4). Catalysed by secretory phospholipase A2: O6P43_003898; TAG lipase / steryl ester hydrolase / phospholipase A2 / LPA acyltransferase: O6P43_010095, O6P43_006440.
O-1-Alk-1-enyl-2-acyl-sn-glycero-3-phosphoethanolamine => 1-Alkenyl-2-acylglycerol. O-1-Alk-1-enyl-2-acyl-sn-glycero-3-phosphoethanolamine + H2O <=> 1-Alkenyl-2-acylglycerol + Ethanolamine phosphate (R07381, EC 3.1.4.3). Catalysed by phospholipase C: O6P43_023562, O6P43_020328, O6P43_020978, O6P43_030713, O6P43_014712.
O-1-Alk-1-enyl-2-acyl-sn-glycero-3-phosphoethanolamine <=> 1-Alkenyl-2-acylglycerol. O-1-Alk-1-enyl-2-acyl-sn-glycero-3-phosphoethanolamine + CMP <=> 1-Alkenyl-2-acylglycerol + CDP-ethanolamine (R07384, EC 2.7.8.1). Catalysed by ethanolaminephosphotransferase: O6P43_017103, O6P43_032827.
O-1-Alk-1-enyl-2-acyl-sn-glycero-3-phosphoethanolamine => 2-Acyl-1-(1-alkenyl)-sn-glycero-3-phosphate. O-1-Alk-1-enyl-2-acyl-sn-glycero-3-phosphoethanolamine + H2O <=> 2-Acyl-1-(1-alkenyl)-sn-glycero-3-phosphate + Ethanolamine (R07385, EC 3.1.4.4). Catalysed by phospholipase D1/2: O6P43_034183, O6P43_016316, O6P43_017532, O6P43_018031, O6P43_024916, O6P43_027874, O6P43_011068, O6P43_018294, O6P43_018731, O6P43_002376, O6P43_019442, O6P43_012204, O6P43_021789; phospholipase D3/4: O6P43_019215.
1-Organyl-2-lyso-sn-glycero-3-phosphocholine => 2-Acetyl-1-alkyl-sn-glycero-3-phosphocholine. Acetyl-CoA + 1-Organyl-2-lyso-sn-glycero-3-phosphocholine <=> CoA + 2-Acetyl-1-alkyl-sn-glycero-3-phosphocholine (R03437, EC 2.3.1.67). Catalysed by lysophosphatidylcholine acyltransferase / lyso-PAF acetyltransferase: O6P43_017529, O6P43_027144, O6P43_018841, O6P43_016147; lysophospholipid acyltransferase: O6P43_034198, O6P43_024231.
1-Organyl-2-lyso-sn-glycero-3-phosphocholine => 1-Radyl-2-acyl-sn-glycero-3-phosphocholine. Acyl-CoA + 1-Organyl-2-lyso-sn-glycero-3-phosphocholine <=> CoA + 1-Radyl-2-acyl-sn-glycero-3-phosphocholine (R03438, EC 2.3.1.23). Catalysed by lysophosphatidylcholine acyltransferase / lyso-PAF acetyltransferase: O6P43_017529, O6P43_027144, O6P43_018841, O6P43_016147.
1-Radyl-2-acyl-sn-glycero-3-phosphocholine => 1-Organyl-2-lyso-sn-glycero-3-phosphocholine. 1-Radyl-2-acyl-sn-glycero-3-phosphocholine + H2O <=> 1-Organyl-2-lyso-sn-glycero-3-phosphocholine + Carboxylate (R07387, EC 3.1.1.4). Catalysed by secretory phospholipase A2: O6P43_003898; TAG lipase / steryl ester hydrolase / phospholipase A2 / LPA acyltransferase: O6P43_010095, O6P43_006440.
1-Alkyl-2-acylglycerol => 1-Alkyl-2-acylglycerophosphoethanolamine. CDP-ethanolamine + 1-Alkyl-2-acylglycerol <=> CMP + 1-Alkyl-2-acylglycerophosphoethanolamine (R06364, EC 2.7.8.1). Catalysed by ethanolaminephosphotransferase: O6P43_017103, O6P43_032827.
